Organism: Pteropus alecto. Proteins placed by automatic annotation (unreviewed entries).

Member: N-acylneuraminate cytidylyltransferase (EC 2.7.7.43). Genes: PAL_GLEAN10015669 (L5KK21)
  an N-acylneuraminate + CTP = a CMP-N-acyl-beta-neuraminate + diphosphate [RHEA:11344]
Member: CMP-N-acetylneuraminate monooxygenase (EC 1.14.18.2). Genes: PAL_GLEAN10017272 (L5K5N8)
  CMP-N-acetyl-beta-neuraminate + 2 Fe(II)-[cytochrome b5] + O2 + 2 H(+) = CMP-N-glycoloyl-beta-neuraminate + 2 Fe(III)-[cytochrome b5] + H2O [RHEA:16145]

Pathway: N-acetylneuraminate metabolism (amino-sugar metabolism) in Pteropus alecto.
